Organism: Pseudescherichia vulneris NBRC 102420. Proteins placed by automatic annotation (unreviewed entries).

Sub-pathway: 7,8-diaminononanoate from 8-amino-7-oxononanoate (SAM route)
Step 1 of 1: adenosylmethionine--8-amino-7-oxononanoate transaminase (EC 2.6.1.62). Genes: bioA (EV102420_13_01410, A0A090V6K0)
  (8S)-8-amino-7-oxononanoate + S-adenosyl-L-methionine = S-adenosyl-4-methylsulfanyl-2-oxobutanoate + (7R,8S)-7,8-diammoniononanoate [RHEA:16861]

Sub-pathway: biotin from 7,8-diaminononanoate
Step 1 of 2: dethiobiotin synthase (EC 6.3.3.3). Genes: bioD (EV102420_13_01450, A0A090V438), bioD (EV102420_21_00260, A0A090V466)
  (7R,8S)-7,8-diammoniononanoate + CO2 + ATP = (4R,5S)-dethiobiotin + ADP + phosphate + 3 H(+) [RHEA:15805]
Step 2 of 2: biotin synthase (EC 2.8.1.6). Genes: bioB (EV102420_13_01420, A0A090V1Y1)
  (4R,5S)-dethiobiotin + (sulfur carrier)-SH + 2 reduced [2Fe-2S]-[ferredoxin] + 2 S-adenosyl-L-methionine = (sulfur carrier)-H + biotin + 2 5'-deoxyadenosine + 2 L-methionine + 2 oxidized [2Fe-2S]-[ferredoxin] [RHEA:22060]

Not placed at a step:
Member: malonyl-[acyl-carrier protein] O-methyltransferase (EC 2.1.1.197). Genes: bioC (EV102420_13_01440, A0A090VUL6)
  malonyl-[ACP] + S-adenosyl-L-methionine = malonyl-[ACP] methyl ester + S-adenosyl-L-homocysteine [RHEA:17105]
Member: 8-amino-7-oxononanoate synthase (EC 2.3.1.47). Genes: bioF (EV102420_13_01430, A0A090V251)
  6-carboxyhexanoyl-[ACP] + L-alanine + H(+) = (8S)-8-amino-7-oxononanoate + holo-[ACP] + CO2 [RHEA:42288]
Member: pimeloyl-[acyl-carrier protein] methyl ester esterase (EC 3.1.1.85). Genes: bioH (EV102420_16_00690, A0A090V382)
  6-carboxyhexanoyl-[ACP] methyl ester + H2O = 6-carboxyhexanoyl-[ACP] + methanol + H(+) [RHEA:42700]

Pathway: biotin biosynthesis (cofactor biosynthesis) in Pseudescherichia vulneris NBRC 102420.
